RNA biosynthesis > RNA polymerase II-dependent transcription > transcription initiation > SNAP snRNA transcription factor complex > component SNAPC4
Actinidia chinensis, MapMan bin assignment (PLAZA 5.0)

Identifier: 15.3.3.7.3
Parent bin: RNA biosynthesis > RNA polymerase II-dependent transcription > transcription initiation > SNAP snRNA transcription factor complex

Genes assigned to this bin (1):
- Actinidia37888
